Organism: Salvia bowleyana
Source: MapMan bin assignment (PLAZA 5.0)

Dehydrogenase (3):
SalBow1G1096, SalBow1G4995, SalBow1G6719

Delta-1-pyrroline-5-carboxylate dehydrogenase (2):
SalBow5G0936, SalBow5G1952

MapMan bin: Amino acid metabolism > degradation > proline
Identifier: 4.2.3
Parent bin: Amino acid metabolism > degradation
Child terms with annotated genes: Amino acid metabolism > degradation > proline > proline dehydrogenase (3); Amino acid metabolism > degradation > proline > delta-1-pyrroline-5-carboxylate dehydrogenase (2)
